EMBL GEMs Weeksella virosa DSM 16922: Pentose phosphate pathway
Organism: Weeksella virosa DSM 16922
7 reactions and 7 genes.
The model file names no subsystems; reactions are grouped by the subsystem or pathway that their identifiers have in BiGG, VMH, KEGG or MetaCyc, so a group may be only a fragment of its pathway.

- Alpha-D-Ribose 5-phosphate <=> D-Ribulose 5-phosphate in the cytosol. Ribose-5-phosphate isomerase (EC 5.3.1.6), encoded by WP_013598116.1.
- D-Ribulose 5-phosphate <=> D-Xylulose 5-phosphate in the cytosol. Ribulose 5-phosphate 3-epimerase (EC 5.1.3.1), encoded by WP_013598225.1.
- Alpha-D-Ribose 5-phosphate + D-Xylulose 5-phosphate <=> Glyceraldehyde 3-phosphate + Sedoheptulose 7-phosphate in the cytosol. Transketolase (EC 2.2.1.1), encoded by WP_013597655.1 and WP_013597657.1.
- Glyceraldehyde 3-phosphate + Sedoheptulose 7-phosphate <=> D-Erythrose 4-phosphate + D-Fructose 6-phosphate in the cytosol. Transaldolase (EC 2.2.1.2), encoded by WP_013598739.1.
- Sedoheptulose 1,7-bisphosphate <=> Dihydroxyacetone phosphate + D-Erythrose 4-phosphate in the cytosol. Sedoheptulose 1,7-bisphosphate D-glyceraldehyde-3-phosphate-lyase (EC 4.1.2.13), encoded by WP_041942055.1.
- D-Erythrose 4-phosphate + D-Xylulose 5-phosphate <=> D-Fructose 6-phosphate + Glyceraldehyde 3-phosphate in the cytosol. Transketolase (EC 2.2.1.1), encoded by WP_013597655.1 and WP_013597657.1.
- ATP + Sedoheptulose 7-phosphate => ADP + H+ + Sedoheptulose 1,7-bisphosphate in the cytosol. Phosphofructokinase (s7p) (EC 2.7.1.11), encoded by WP_041942134.1.